A KEGG organism pathway
Organism: Methylocella silvestris (Prokaryotes > Bacteria > Alphaproteobacteria > Methylocella)
Derived from the reference map by orthology, which does not show that the pathway is active here.

## Reaction sequence 1 (genes listed for only part of it)
Step 1: GTP => 2,5-Diamino-6-(5-phospho-D-ribosylamino)pyrimidin-4(3H)-one. GTP + 4 H2O <=> Formate + 2,5-Diamino-6-(5-phospho-D-ribosylamino)pyrimidin-4(3H)-one + 2 Orthophosphate (R00425, EC 3.5.4.25). Catalysed by 3,4-dihydroxy 2-butanone 4-phosphate synthase / GTP cyclohydrolase II: Msil_0845.
Step 2: 2,5-Diamino-6-(5-phospho-D-ribosylamino)pyrimidin-4(3H)-one => 5-Amino-6-(5'-phosphoribosylamino)uracil. 2,5-Diamino-6-(5-phospho-D-ribosylamino)pyrimidin-4(3H)-one + H2O <=> 5-Amino-6-(5'-phosphoribosylamino)uracil + Ammonia (R03459, EC 3.5.4.26). Catalysed by diaminohydroxyphosphoribosylaminopyrimidine deaminase / 5-amino-6-(5-phosphoribosylamino)uracil reductase: Msil_2108.
Step 3: 5-Amino-6-(5'-phosphoribosylamino)uracil => 5-Amino-6-(5'-phospho-D-ribitylamino)uracil. 5-Amino-6-(5'-phospho-D-ribitylamino)uracil + NADP+ <=> 5-Amino-6-(5'-phosphoribosylamino)uracil + NADPH + H+ (R03458, EC 1.1.1.193). Catalysed by diaminohydroxyphosphoribosylaminopyrimidine deaminase / 5-amino-6-(5-phosphoribosylamino)uracil reductase: Msil_2108.
Step 4: 5-Amino-6-(5'-phospho-D-ribitylamino)uracil => 5-Amino-6-(1-D-ribitylamino)uracil. Reaction R07280. No gene is listed for this step.
Step 5: New starting compound: D-Ribulose 5-phosphate => L-3,4-Dihydroxybutan-2-one 4-phosphate. D-Ribulose 5-phosphate <=> L-3,4-Dihydroxybutan-2-one 4-phosphate + Formate (R07281, EC 4.1.99.12). Catalysed by 3,4-dihydroxy 2-butanone 4-phosphate synthase / GTP cyclohydrolase II: Msil_0845.
Step 6: 5-Amino-6-(1-D-ribitylamino)uracil + L-3,4-Dihydroxybutan-2-one 4-phosphate => 6,7-Dimethyl-8-(D-ribityl)lumazine. 5-Amino-6-(1-D-ribitylamino)uracil + L-3,4-Dihydroxybutan-2-one 4-phosphate <=> 6,7-Dimethyl-8-(D-ribityl)lumazine + 2 H2O + Orthophosphate (R04457, EC 2.5.1.78). Catalysed by 6,7-dimethyl-8-ribityllumazine synthase: Msil_0660.
Step 7: 6,7-Dimethyl-8-(D-ribityl)lumazine => Riboflavin. 2 6,7-Dimethyl-8-(D-ribityl)lumazine <=> Riboflavin + 5-Amino-6-(1-D-ribitylamino)uracil (R00066, EC 2.5.1.9). Catalysed by riboflavin synthase: Msil_2107.
Step 8: Riboflavin => FMN. ATP + Riboflavin <=> ADP + FMN (R00549, EC 2.7.1.26). Catalysed by riboflavin kinase / FMN adenylyltransferase: Msil_0682.
Step 9: FMN => FAD. ATP + FMN <=> Diphosphate + FAD (R00161, EC 2.7.7.2). Catalysed by riboflavin kinase / FMN adenylyltransferase: Msil_0682.

## Further reactions
  Reduced FMN => Dimethylbenzimidazole. Reduced FMN + Oxygen <=> Dimethylbenzimidazole + D-Erythrose 4-phosphate + H2O (R09083, EC 1.13.11.79). Catalysed by 5,6-dimethylbenzimidazole synthase: Msil_1629.

The pathway described above: Riboflavin metabolism - Methylocella silvestris
KEGG pathway msl00740
Class: Metabolism > Metabolism of cofactors and vitamins
